Organism: Dysosmobacter welbionis J115, genome GCF_005121165.3 (Clostridia); 6 of 11 orthologous groups of one pathway present.

- Gdh, Glucose 1-dehydrogenase (COG1063; EC 1.1.1.47): EIO64_RS08025 (WP_021750606.1, 341 aa), EIO64_RS08850 (WP_158629754.1, 345 aa), EIO64_RS11495 (WP_025544256.1, 348 aa), EIO64_RS11530 (WP_136891794.1, 344 aa), EIO64_RS13505 (WP_021749688.1, 349 aa), EIO64_RS16365 (WP_136891635.1, 347 aa)
- Gad, Gluconate dehydratase (COG4948; EC 4.2.1.39): EIO64_RS08100 (WP_136891152.1, 371 aa)
- CutA, Glyceraldehyde dehydrogenase large chain (COG1529; EC 1.2.99.8): EIO64_RS16875 (WP_119310835.1, 787 aa)
- CutB, Glyceraldehyde dehydrogenase medium chain (COG1319; EC 1.2.99.8): EIO64_RS15070 (WP_136891559.1, 293 aa), EIO64_RS16880 (WP_025543848.1, 311 aa)
- CutC, Glyceraldehyde dehydrogenase small chain (COG2080; EC 1.2.99.8): EIO64_RS15075 (WP_021749741.1, 169 aa), EIO64_RS16885 (WP_025543849.1, 156 aa)
- GarK, Glycerate 2-kinase (COG1929; EC 2.7.1.165): EIO64_RS07580 (WP_119311662.1, 380 aa)
Not found in this genome: Gld (COG2303), Gnl (COG3386), GntK (COG3265), GntF (COG1070), GckA (COG2379)

Pathway or system: Non-phosphorylated Entner-Doudoroff pathway.
